Organism: Homo sapiens

Components:
ZNF3 (Zinc finger protein 3, UniProt P17036)
PRKCI (Protein kinase C iota type, UniProt P41743)
PARD6A (Partitioning defective 6 homolog alpha, UniProt Q9NPB6)

hu.MAP: huMAP3_08235.1
Evidence: machine learning method evidence used in automatic assertion (ECO:0008004)

Complex: Predicted complex PARD6A-PRKCI-ZNF3
Complex Portal accession: CPX-17134